L-methionine biosynthesis via salvage pathway in Granulicella sibirica

Class: Amino-acid biosynthesis. Proteins placed by automatic annotation (unreviewed entries).

Sub-pathway: S-methyl-5-thio-alpha-D-ribose 1-phosphate from S-methyl-5'-thioadenosine (phosphorylase route)
Step 1 of 1: S-methyl-5'-thioadenosine phosphorylase (EC 2.4.2.28). Genes: mtnP (GRAN_0814, A0A4V1L5Z7)
  S-methyl-5'-thioadenosine + phosphate = 5-(methylsulfanyl)-alpha-D-ribose 1-phosphate + adenine [RHEA:11852]

Sub-pathway: L-methionine from S-methyl-5-thio-alpha-D-ribose 1-phosphate
Step 1 of 6: S-methyl-5-thioribose-1-phosphate isomerase (EC 5.3.1.23). Genes: mtnA (GRAN_2505, A0A4Q0T114)
  5-(methylsulfanyl)-alpha-D-ribose 1-phosphate = 5-(methylsulfanyl)-D-ribulose 1-phosphate [RHEA:19989]
